AMP biosynthesis via salvage pathway in Edaphosphingomonas haloaromaticamans

Class: Purine metabolism. Proteins placed by automatic annotation (unreviewed entries).

Sub-pathway: AMP from ADP
Step 1 of 1: adenylate kinase (EC 2.7.4.3). Genes: adk (BHE75_03983, A0A1S1HIT2)
  AMP + ATP = 2 ADP [RHEA:12973]

Sub-pathway: AMP from adenine
Step 1 of 1: adenine phosphoribosyltransferase (EC 2.4.2.7). Genes: apt (BHE75_02527, A0A1S1HE50)
  AMP + diphosphate = 5-phospho-alpha-D-ribose 1-diphosphate + adenine [RHEA:16609]
